EMBL GEMs Thermanaerothrix daxensis GNS 1: NAD Metabolism
Organism: Thermanaerothrix daxensis GNS 1
4 reactions and 2 genes.
The model file names no subsystems; reactions are grouped by the subsystem or pathway that their identifiers have in BiGG, VMH, KEGG or MetaCyc, so a group may be only a fragment of its pathway.

reaction | equation | compartment | EC | gene rule | PMID
Nicotinamide ribonucleotide phosphohydrolase | H2O + NMN → Phosphate + N Ribosylnicotinamide C11H15N2O5 | cytosol | 3.1.3.5 | WP_054521047.1 | -
Purine nucleoside phosphorylase | Phosphate + N Ribosylnicotinamide C11H15N2O5 ⇌ H+ + Nicotinamide + Alpha-D-Ribose 1-phosphate | cytosol | 2.4.2.1 | WP_054522111.1 | -
Nucleotide phosphatase | H+ + Nicotinate + Alpha-D-Ribose 1-phosphate → Phosphate + Nicotinate D-ribonucleoside | cytosol | 2.4.2.1 | WP_054522111.1 | -
Nicotinate D-ribonucleotide synthase (ATP) | ATP + Nicotinate D-ribonucleoside → ADP + H+ + Nicotinate D-ribonucleotide | cytosol | 2.7.1.173 | WP_054521047.1 | -